A KEGG organism pathway
Organism: Pedobacter ginsengisoli (Prokaryotes > Bacteria > Bacteroidota > Pedobacter)
Genes are placed on KEGG's reference pathway by orthology. The organism may not use every step.
Only part of this genome's gene assignments is listed here.

[Reactions]
- Chloroacetaldehyde => Chloroacetic acid. Chloroacetaldehyde + NAD+ + H2O <=> Chloroacetic acid + NADH + H+ (R05286, EC 1.2.1.3). Catalysed by aldehyde dehydrogenase (NAD+): CPT03_18480.
- trans-3-Chloroallyl aldehyde => trans-3-Chloroacrylic acid. trans-3-Chloroallyl aldehyde + H2O <=> trans-3-Chloroacrylic acid + 2 H+ (R05237, EC 1.2.1.3). Catalysed by aldehyde dehydrogenase (NAD+): CPT03_18480.
- cis-3-Chloroallyl aldehyde => cis-3-Chloroacrylic acid. cis-3-Chloroallyl aldehyde + H2O <=> cis-3-Chloroacrylic acid + 2 H+ (R05238, EC 1.2.1.3). Catalysed by aldehyde dehydrogenase (NAD+): CPT03_18480.

The pathway described above: Chloroalkane and chloroalkene degradation - Pedobacter ginsengisoli
KEGG pathway pgs00625
Class: Metabolism > Xenobiotics biodegradation and metabolism
